Peptidoglycan recycling in Rhizobium metallidurans

Class: Cell wall biogenesis. Proteins placed by automatic annotation (unreviewed entries).

Member: anhydro-N-acetylmuramic acid kinase (EC 2.7.1.170). Genes: anmK (GGQ67_003972, A0A7W6CSD4)
  1,6-anhydro-N-acetyl-beta-muramate + ATP + H2O = N-acetyl-D-muramate 6-phosphate + ADP + H(+) [RHEA:24952]
